Aminoacyl-tRNA biosynthesis in Caldicellulosiruptor owensensis (strain ATCC 700167 / DSM 13100 / OL)
Subsystem of Path2Models BMID000000141715, a genome-scale metabolic model of Caldicellulosiruptor owensensis (strain ATCC 700167 / DSM 13100 / OL). It holds 26 reactions and 47 genes.
The model assigns no subsystems; reactions are grouped by the KEGG pathway of their KEGG reaction, so a group may be only a fragment of its pathway. Arrows are two-way because the pipeline did not curate directions.

- (6S)-5,6,7,8-tetrahydrofolate + N-formylmethionyl-tRNA(fMet) ⇌ 10-formyltetrahydrofolate(2-) + Met-tRNA(Met) in the intracellular. 10-Formyltetrahydrofolate:L-methionyl-tRNA N-formyltransferase (EC 2.1.2.9), encoded by Calow_0856.
- H(+) + diphosphate(3-) + AMP + Met-tRNA(Met) ⇌ ATP + L-methionine zwitterion + tRNA(Met) in the intracellular. L-Methionine:tRNAMet ligase (AMP-forming) (EC 6.1.1.10), encoded by Calow_0201 or MetaCyc_GHVV_202_MONOMER.
- H(+) + ATP + L-cysteine zwitterion + tRNA(Cys) ⇌ diphosphate(3-) + AMP + L-cysteinyl-tRNA(Cys) in the intracellular. L-Cysteine:tRNA(Cys) ligase (AMP-forming) (EC 6.1.1.16), encoded by Calow_1931 or MetaCyc_GHVV_1978_MONOMER.
- ATP + L-glutamate + tRNA(Glu) ⇌ diphosphate(3-) + AMP + L-glutamyl-tRNA(Glu) in the intracellular. L-glutamate:tRNA(Glu) ligase (AMP-forming) (EC 6.1.1.17, 6.1.1.24), encoded by Calow_0749 or Calow_1933 or MetaCyc_GHVV_764_MONOMER or MetaCyc_GHVV_1980_MONOMER.
- H2O + ATP + L-glutamine zwitterion + L-glutamyl-tRNA(Glu) ⇌ 2 H(+) + ADP + L-glutamate + Gln-tRNA(Gln) + phosphate in the intracellular. Glu-tRNA(Gln):L-glutamine amido-ligase(ADP-forming) (EC 6.3.5.7), encoded by Calow_0605 or Calow_0606 or Calow_0607 or MetaCyc_GHVV_619_MONOMER or MetaCyc_GHVV_621_MONOMER.
- H(+) + diphosphate(3-) + AMP + Gln-tRNA(Gln) ⇌ ATP + L-glutamine zwitterion + tRNA(Gln) in the intracellular. L-Glutamine:tRNA(Gln) ligase (AMP-forming) (EC 6.1.1.18), no gene assigned.
- H2O + ATP + L-glutamine zwitterion + L-aspartyl-tRNA(Asn) ⇌ 2 H(+) + ADP + L-glutamate + Asn-tRNA(Asn) + phosphate in the intracellular. Asp-tRNA(Asn):L-glutamine amido-ligase (ADP-forming) (EC 6.3.5.6), encoded by Calow_0605 or Calow_0606 or Calow_0607 or MetaCyc_GHVV_619_MONOMER or MetaCyc_GHVV_621_MONOMER.
- H(+) + diphosphate(3-) + AMP + Asn-tRNA(Asn) ⇌ L-asparagine zwitterion + ATP + tRNA(Asn) in the intracellular. L-Asparagine:tRNA(Asn) ligase (AMP-forming) (EC 6.1.1.22), no gene assigned.
- ATP + L-aspartate(1-) + tRNA(Asn) ⇌ diphosphate(3-) + AMP + L-aspartyl-tRNA(Asn) in the intracellular. L-Aspartate:tRNAAsp ligase (AMP-forming) (EC 6.1.1.-, 6.1.1.23), no gene assigned.
- ATP + L-aspartate(1-) + tRNA(Asp) ⇌ diphosphate(3-) + AMP + L-aspartyl-tRNA(Asn) in the intracellular. L-Aspartate:tRNA(Asp) ligase (AMP-forming) (EC 6.1.1.12, 6.1.1.23), encoded by Calow_0458 or MetaCyc_GHVV_466_MONOMER.
- H(+) + diphosphate(3-) + AMP + L-isoleucyl-tRNA(Ile) ⇌ L-isoleucine zwitterion + ATP + tRNA(Ile) in the intracellular. L-Isoleucine:tRNA(Ile) ligase (AMP-forming) (EC 6.1.1.5), encoded by Calow_1141 or MetaCyc_GHVV_1159_MONOMER.
- H(+) + diphosphate(3-) + AMP + L-histidyl-tRNA(His) ⇌ L-histidine zwitterion + ATP + tRNA(His) in the intracellular. L-Histidine:tRNA(His) ligase (AMP-forming) (EC 6.1.1.21), encoded by Calow_0457 or MetaCyc_GHVV_465_MONOMER or MetaCyc_GHVV_1278_MONOMER.
- H(+) + diphosphate(3-) + AMP + L-phenylalanyl-tRNA(Phe) ⇌ ATP + tRNA(Phe) + L-phenylalanine in the intracellular. L-Phenylalanine:tRNA(Ala) ligase (AMP-forming) (EC 6.1.1.20), encoded by Calow_1074 or Calow_1075 or MetaCyc_GHVV_1092_MONOMER or MetaCyc_GHVV_1093_MONOMER.
- 2 H(+) + diphosphate(3-) + AMP + Arg-tRNA(Arg) ⇌ ATP + L-argininium(1+) + tRNA(Arg) in the intracellular. L-Arginine:tRNA(Arg) ligase (AMP-forming) (EC 6.1.1.19), encoded by Calow_1721 or MetaCyc_GHVV_1764_MONOMER.
- H(+) + diphosphate(3-) + AMP + glycyl-tRNA(Gly) ⇌ glycine + ATP + tRNA(Gly) in the intracellular. glycine:tRNA(Gly) ligase (AMP-forming) (EC 6.1.1.14), encoded by Calow_1188 or MetaCyc_GHVV_1206_MONOMER.
- H(+) + diphosphate(3-) + AMP + L-seryl-tRNA(Ser) ⇌ ATP + L-serine + tRNA(Ser) in the intracellular. L-Serine:tRNA(Ser) ligase (AMP-forming) (EC 6.1.1.11), encoded by Calow_0712 or MetaCyc_GHVV_727_MONOMER.
- H(+) + ATP + L-serine + tRNA(Sec) ⇌ diphosphate(3-) + AMP + L-seryl-tRNA(Sec) in the intracellular. L-serine:tRNASec ligase (AMP-forming) (EC 6.1.1.11), encoded by Calow_0712 or MetaCyc_GHVV_727_MONOMER.
- H(+) + diphosphate(3-) + AMP + L-valyl-tRNA(Val) ⇌ L-valine zwitterion + ATP + tRNA(Val) in the intracellular. L-Valine:tRNAVal ligase (AMP-forming) (EC 6.1.1.9), encoded by Calow_1270 or MetaCyc_GHVV_1289_MONOMER.
- H(+) + diphosphate(3-) + AMP + Ala-tRNA(Ala) ⇌ ATP + L-alanine zwitterion + tRNA(Ala) in the intracellular. L-Alanine:tRNA(Ala) ligase (AMP-forming) (EC 6.1.1.7), encoded by Calow_1123 or MetaCyc_GHVV_1141_MONOMER.
- H(+) + ATP + L-lysinium(1+) + MNXM95609 ⇌ diphosphate(3-) + AMP + L-lysyl-tRNA(Lys) in the intracellular. L-Lysine:tRNALys ligase (AMP-forming) (EC 6.1.1.6), encoded by Calow_0536 or MetaCyc_GHVV_544_MONOMER.
- H(+) + diphosphate(3-) + AMP + Leu-tRNA(Leu) ⇌ L-leucine zwitterion + ATP + tRNA(Leu) in the intracellular. L-Leucine:tRNA(Leu) ligase (AMP-forming) (EC 6.1.1.4), encoded by Calow_1045 or MetaCyc_GHVV_1063_MONOMER.
- H(+) + diphosphate(3-) + AMP + L-threonyl-tRNA(Thr) ⇌ L-threonine zwitterion + ATP + tRNA(Thr) in the intracellular. L-Threonine:tRNA(Thr) ligase (AMP-forming) (EC 6.1.1.3), encoded by Calow_0647 or MetaCyc_GHVV_661_MONOMER.
- H(+) + diphosphate(3-) + AMP + L-tryptophyl-tRNA(Trp) ⇌ ATP + tRNA(Trp) + L-tryptophan zwitterion in the intracellular. L-Tryptophan -tRNA(Trp) ligase (AMP-forming) (EC 6.1.1.2), encoded by Calow_0638 or MetaCyc_GHVV_652_MONOMER.
- H(+) + diphosphate(3-) + AMP + L-tyrosyl-tRNA(Tyr) ⇌ ATP + L-tyrosine zwitterion + tRNA(Tyr) in the intracellular. L-Tyrosine:tRNA(Tyr) ligase (AMP-forming) (EC 6.1.1.1), encoded by Calow_0726 or MetaCyc_GHVV_741_MONOMER.
- H(+) + diphosphate(3-) + AMP + L-prolyl-tRNA(Pro) ⇌ L-proline + ATP + tRNA(Pro) in the intracellular. L-proline:tRNA(Pro) ligase (AMP-forming) (EC 6.1.1.15), encoded by Calow_0436 or MetaCyc_GHVV_444_MONOMER.
- H(+) + ATP + tRNA(Gln) + L-glutamate ⇌ diphosphate(3-) + AMP + L-glutamyl-tRNA(Glu) in the intracellular. L-Glutamate:tRNA(Gln) ligase (AMP-forming) (EC 6.1.1.24), encoded by Calow_1933 or MetaCyc_GHVV_1980_MONOMER.

Genes: Calow_0856, Calow_0749, Calow_1933, MetaCyc_GHVV_764_MONOMER, MetaCyc_GHVV_1980_MONOMER, Calow_1141, MetaCyc_GHVV_1159_MONOMER, Calow_0457, MetaCyc_GHVV_465_MONOMER, MetaCyc_GHVV_1278_MONOMER, Calow_1074, Calow_1075, MetaCyc_GHVV_1092_MONOMER, MetaCyc_GHVV_1093_MONOMER, Calow_1721, MetaCyc_GHVV_1764_MONOMER, Calow_1931, MetaCyc_GHVV_1978_MONOMER, Calow_1188, MetaCyc_GHVV_1206_MONOMER, Calow_0458, MetaCyc_GHVV_466_MONOMER, Calow_0712, MetaCyc_GHVV_727_MONOMER, Calow_0201, MetaCyc_GHVV_202_MONOMER, Calow_1270, MetaCyc_GHVV_1289_MONOMER, Calow_1123, MetaCyc_GHVV_1141_MONOMER, Calow_0536, MetaCyc_GHVV_544_MONOMER, Calow_1045, MetaCyc_GHVV_1063_MONOMER, Calow_0647, MetaCyc_GHVV_661_MONOMER, Calow_0638, MetaCyc_GHVV_652_MONOMER, Calow_0726, MetaCyc_GHVV_741_MONOMER, Calow_0436, MetaCyc_GHVV_444_MONOMER, Calow_0605, Calow_0606, Calow_0607, MetaCyc_GHVV_619_MONOMER, MetaCyc_GHVV_621_MONOMER